Photosystem I: orthologous groups in bacteria and archaea

Protein families (COGs) that take part:

- PsaA (COG5701): Photosystem I reaction center subunit A1, PsaA. Category: Energy production and conversion. Found in 74 of 2296 genomes (most in Cyanobacteriota 72, Clostridia 2). PMID:11687205;11418848. PDB 4KT0
- PsaB (COG5702): Photosystem I reaction center subunit A2, PsaB. Category: Energy production and conversion. Found in 78 of 2296 genomes (most in Cyanobacteriota 73, Chlorobiota 5). PMID:11687205;11418848. PDB 4KT0
- PsaC (COG5703): Photosystem I reaction center iron-sulfur center subunit VII, PsaC. Category: Energy production and conversion. Found in 102 of 2296 genomes (most in Cyanobacteriota 52, Actinomycetota 11, Alphaproteobacteria 11, Betaproteobacteria 8). PMID:11687205. PDB 4KT0
- PsaD (COG5704): Photosystem I reaction center subunit II, PsaD. Category: Energy production and conversion. Found in 71 of 2296 genomes (most in Cyanobacteriota 71). PMID:11418848. PDB 4KT0
- PsaE (COG5705): Photosystem I reaction center subunit IV, PsaE. Category: Energy production and conversion. Found in 70 of 2296 genomes (most in Cyanobacteriota 70). PMID:11418848. PDB 4KT0
- PsaF (COG5706): Photosystem I reaction center subunit III, PsaF. Category: Energy production and conversion. Found in 74 of 2296 genomes (most in Cyanobacteriota 72, Betaproteobacteria 1, Thermodesulfobacteriota 1). PMID:11418848. PDB 4KT0
- PsaI (COG5707): Photosystem I reaction center subunit VIII, PsaI. Category: Energy production and conversion. Found in 68 of 2296 genomes (most in Cyanobacteriota 68). PMID:11418848. PDB 4L6V
- PsaJ (COG5708): Photosystem I reaction center subunit IX, PsaJ. Category: Energy production and conversion. Found in 67 of 2296 genomes (most in Cyanobacteriota 67). PMID:11418848. PDB 4KT0
- PsaK (COG5709): Photosystem I reaction center subunit X, PsaK. Category: Energy production and conversion. Found in 71 of 2296 genomes (most in Cyanobacteriota 71). PMID:11418848. PDB 4KT0
- PsaL (COG5710): Photosystem I reaction center subunit XI, PsaL. Category: Energy production and conversion. Found in 73 of 2296 genomes (most in Cyanobacteriota 73). PMID:11418848. PDB 4L6V
- PsaM (COG5711): Photosystem I reaction center subunit XII, PsaM. Category: Energy production and conversion. Found in 61 of 2296 genomes (most in Cyanobacteriota 61). PMID:11418848. PDB 4KT0
- Ycf4 (COG5712): Photosystem I assembly protein Ycf4. Category: Energy production and conversion. Found in 73 of 2296 genomes (most in Cyanobacteriota 73)
- Ycf3 (COG5713): Photosystem I assembly protein Ycf3, contains TPR repeats. Category: Energy production and conversion. Found in 460 of 2296 genomes (most in Bacteroidota 116, Cyanobacteriota 74, Gammaproteobacteria 51, Actinomycetota 32)
- Ycf37 (COG5714): Photosystem I assembly protein Ycf37, contains TPR repeats. Category: Energy production and conversion. Found in 625 of 2296 genomes (most in Bacteroidota 139, Betaproteobacteria 79, Cyanobacteriota 75, Gammaproteobacteria 51)
- Ycf33 (COG5715): Photosystem I auxiliary component Ycf33, involved in cyclic electron transport. Category: Energy production and conversion. Found in 73 of 2296 genomes (most in Cyanobacteriota 73)
- LHCA5 (COG5743): Photosystem I light harvesting complex protein, LHCA5/LHCA6/HLI5/Ycf17 family. Category: Energy production and conversion. Found in 75 of 2296 genomes (most in Cyanobacteriota 75). PMID:30850819;30670590. PDB 6IJJ
- PsaX (COG5745): Photosystem I protein PsaX. Category: Energy production and conversion. Found in 38 of 2296 genomes (most in Cyanobacteriota 38). PMID:29414678
